# Cell cycle organisation > mitosis and meiosis > sister chromatid separation > cohesin regulator complex > component SCC3

Organism: Setaria italica
Source: MapMan bin assignment (PLAZA 5.0)

Genes assigned to this bin (1):
- Seita.8G215300

Identifier: 13.3.4.1.5
Parent bin: Cell cycle organisation > mitosis and meiosis > sister chromatid separation > cohesin regulator complex
